Photosynthesis > photophosphorylation > photosystem I > LHC-I complex > component LHCa6
Brachypodium distachyon, MapMan bin assignment (PLAZA 5.0)

Identifier: 1.1.4.1.6
Parent bin: Photosynthesis > photophosphorylation > photosystem I > LHC-I complex

Genes assigned to this bin (1):
- LOC100843497 (photosystem I chlorophyll a/b-binding protein 6, chloroplastic)
